N(7)-methylguanine-tRNA biosynthesis in Peribacillus muralis

Class: tRNA modification. Proteins placed by automatic annotation (unreviewed entries).

Member: tRNA (guanine(46)-N(7))-methyltransferase (EC 2.1.1.33). Genes: trmB (ABE28_017425, A0A1B3XSF5)
  guanosine(46) in tRNA + S-adenosyl-L-methionine = N(7)-methylguanosine(46) in tRNA + S-adenosyl-L-homocysteine [RHEA:42708]
